Pathway: Lipoic acid metabolism - Paraburkholderia hospita
KEGG pathway phs00785
Organism: Paraburkholderia hospita (Prokaryotes > Bacteria > Betaproteobacteria > Paraburkholderia)
Genes are placed on KEGG's reference pathway by orthology. The organism may not use every step.
Class: Metabolism > Metabolism of cofactors and vitamins

## Pyruvate oxidation, pyruvate => acetyl-CoA (module M00307, complete in this genome)
1. Pyruvate + Thiamin diphosphate => 2-(alpha-Hydroxyethyl)thiamine diphosphate. Pyruvate + Thiamin diphosphate <=> 2-(alpha-Hydroxyethyl)thiamine diphosphate + CO2 (R00014, EC 1.2.4.1). Catalysed by pyruvate dehydrogenase E1 component: aceE (C2L64_05855), C2L64_10980.
2. 2-(alpha-Hydroxyethyl)thiamine diphosphate + Enzyme N6-(lipoyl)lysine <=> [Dihydrolipoyllysine-residue acetyltransferase] S-acetyldihydrolipoyllysine + Thiamin diphosphate (R03270, EC 1.2.4.1). Catalysed by pyruvate dehydrogenase E1 component: aceE, C2L64_10980.
3. [Dihydrolipoyllysine-residue acetyltransferase] S-acetyldihydrolipoyllysine => Acetyl-CoA + Enzyme N6-(dihydrolipoyl)lysine. Acetyl-CoA + Enzyme N6-(dihydrolipoyl)lysine <=> CoA + [Dihydrolipoyllysine-residue acetyltransferase] S-acetyldihydrolipoyllysine (R02569, EC 2.3.1.12). Catalysed by pyruvate dehydrogenase E2 component (dihydrolipoyllysine-residue acetyltransferase): C2L64_21460, aceF (C2L64_05860).
* Alternative to steps 1-3: Pyruvate => Acetyl-CoA. Pyruvate + CoA + NAD+ <=> Acetyl-CoA + CO2 + NADH + H+ (R00209, EC 1.2.1.104). Catalysed by pyruvate dehydrogenase E1 component: aceE, C2L64_10980; dihydrolipoyl dehydrogenase: lpdA (C2L64_05865), lpdA (C2L64_10035), C2L64_25155, lpdA (C2L64_29785); pyruvate dehydrogenase E2 component (dihydrolipoyllysine-residue acetyltransferase): C2L64_21460, aceF.
4. Enzyme N6-(dihydrolipoyl)lysine <=> Enzyme N6-(lipoyl)lysine. Enzyme N6-(dihydrolipoyl)lysine + NAD+ <=> Enzyme N6-(lipoyl)lysine + NADH + H+ (R07618, EC 1.8.1.4). Catalysed by dihydrolipoyl dehydrogenase: lpdA, C2L64_25155.

## Lipoic acid biosynthesis, plants and bacteria, octanoyl-ACP => dihydrolipoyl-E2/H (module M00881, complete in this genome)
1. Octanoyl-[acp] => [Lipoyl-carrier protein E2]-N6-octanoyl-L-lysine. Octanoyl-[acp] + Lipoyl-carrier protein E2 <=> [Lipoyl-carrier protein E2]-N6-octanoyl-L-lysine + Acyl-carrier protein (R12427, EC 2.3.1.181). Catalysed by lipoyl(octanoyl) transferase: C2L64_01350.
2. [Lipoyl-carrier protein E2]-N6-octanoyl-L-lysine => Enzyme N6-(dihydrolipoyl)lysine. [Lipoyl-carrier protein E2]-N6-octanoyl-L-lysine + [Fe-S] cluster scaffold protein carrying a [4Fe-4S]2+ cluster + 2 S-Adenosyl-L-methionine + 2 Reduced [2Fe-2S] ferredoxin + 8 H+ <=> Enzyme N6-(dihydrolipoyl)lysine + [Fe-S] cluster scaffold protein + 2 Hydrogen sulfide + 4 Fe2+ + 2 L-Methionine + 2 5'-Deoxyadenosine + 2 Oxidized [2Fe-2S] ferredoxin (R12423, EC 2.8.1.8). Catalysed by lipoyl synthase: lipA (C2L64_21465), lipA (C2L64_01355).
3. From the substrate of step 1: Octanoyl-[acp] => [Glycine cleavage system H]-N6-octanoyl-L-lysine. Octanoyl-[acp] + Glycine cleavage system H <=> [Glycine cleavage system H]-N6-octanoyl-L-lysine + Acyl-carrier protein (R12428, EC 2.3.1.181). Catalysed by lipoyl(octanoyl) transferase: C2L64_01350.
4. [Glycine cleavage system H]-N6-octanoyl-L-lysine => Dihydrolipoylprotein. [Glycine cleavage system H]-N6-octanoyl-L-lysine + [Fe-S] cluster scaffold protein carrying a [4Fe-4S]2+ cluster + 2 S-Adenosyl-L-methionine + 2 Reduced [2Fe-2S] ferredoxin + 8 H+ <=> Dihydrolipoylprotein + [Fe-S] cluster scaffold protein + 2 Hydrogen sulfide + 4 Fe2+ + 2 L-Methionine + 2 5'-Deoxyadenosine + 2 Oxidized [2Fe-2S] ferredoxin (R12424, EC 2.8.1.8). Catalysed by lipoyl synthase: lipA.

## Glycine cleavage system (module M00621, complete in this genome)
1. Glycine + Lipoylprotein <=> [Protein]-S8-aminomethyldihydrolipoyllysine + CO2 (R03425, EC 1.4.4.2). Catalysed by glycine cleavage system P protein (glycine dehydrogenase): gcvP (C2L64_17805).
2. [Protein]-S8-aminomethyldihydrolipoyllysine + Tetrahydrofolate <=> Dihydrolipoylprotein + 5,10-Methylenetetrahydrofolate + Ammonia (R04125, EC 2.1.2.10). Catalysed by glycine cleavage system T protein (aminomethyltransferase): C2L64_21890, gcvT (C2L64_17795), C2L64_21940.
3. Dihydrolipoylprotein <=> Lipoylprotein. Dihydrolipoylprotein + NAD+ <=> Lipoylprotein + NADH + H+ (R03815, EC 1.8.1.4). Catalysed by dihydrolipoyl dehydrogenase: lpdA, C2L64_25155.
4. From the substrate of step 2: Glycine + Tetrahydrofolate => Ammonia + 5,10-Methylenetetrahydrofolate. Glycine + Tetrahydrofolate + NAD+ <=> 5,10-Methylenetetrahydrofolate + Ammonia + CO2 + NADH + H+ (R01221, EC 1.4.1.27). Catalysed by glycine cleavage system P protein (glycine dehydrogenase): gcvP; dihydrolipoyl dehydrogenase: lpdA, C2L64_25155; glycine cleavage system T protein (aminomethyltransferase): C2L64_21890, gcvT, C2L64_21940; glycine cleavage system H protein: gcvH (C2L64_17800).

## Further reactions
* Links Enzyme N6-(dihydrolipoyl)lysine + 2-Methylpropanoyl-CoA and [Dihydrolipoyllysine-residue (2-methylpropanoyl)transferase] S-(2-methylpropanoyl)dihydrolipoyllysine. 2-Methylpropanoyl-CoA + Enzyme N6-(dihydrolipoyl)lysine <=> CoA + [Dihydrolipoyllysine-residue (2-methylpropanoyl)transferase] S-(2-methylpropanoyl)dihydrolipoyllysine (R02662, EC 2.3.1.168). Catalysed by 2-oxoisovalerate dehydrogenase E2 component (dihydrolipoyl transacylase): C2L64_20330.
* Links Enzyme N6-(dihydrolipoyl)lysine + (S)-2-Methylbutanoyl-CoA and [Dihydrolipoyllysine-residue (2-methylpropanoyl)transferase] S-(2-methylbutanoyl)dihydrolipoyllysine. (S)-2-Methylbutanoyl-CoA + Enzyme N6-(dihydrolipoyl)lysine <=> CoA + [Dihydrolipoyllysine-residue (2-methylpropanoyl)transferase] S-(2-methylbutanoyl)dihydrolipoyllysine (R03174, EC 2.3.1.168). Catalysed by 2-oxoisovalerate dehydrogenase E2 component (dihydrolipoyl transacylase): C2L64_20330.
* Links Enzyme N6-(dihydrolipoyl)lysine + 3-Methylbutanoyl-CoA and [Dihydrolipoyllysine-residue (2-methylpropanoyl)transferase] S-(3-methylbutanoyl)dihydrolipoyllysine. 3-Methylbutanoyl-CoA + Enzyme N6-(dihydrolipoyl)lysine <=> CoA + [Dihydrolipoyllysine-residue (2-methylpropanoyl)transferase] S-(3-methylbutanoyl)dihydrolipoyllysine (R04097, EC 2.3.1.168). Catalysed by 2-oxoisovalerate dehydrogenase E2 component (dihydrolipoyl transacylase): C2L64_20330.
* 2-Oxoglutarate + Thiamin diphosphate => 3-Carboxy-1-hydroxypropyl-ThPP. 2-Oxoglutarate + Thiamin diphosphate <=> 3-Carboxy-1-hydroxypropyl-ThPP + CO2 (R00621, EC 1.2.4.2). Catalysed by 2-oxoglutarate dehydrogenase E1 component: sucA (C2L64_34040), sucA (C2L64_10045).
* 3-Carboxy-1-hydroxypropyl-ThPP + Enzyme N6-(lipoyl)lysine <=> [Dihydrolipoyllysine-residue succinyltransferase] S-succinyldihydrolipoyllysine + Thiamin diphosphate (R03316, EC 1.2.4.2). Catalysed by 2-oxoglutarate dehydrogenase E1 component: sucA.
* Links Thiamin diphosphate + 3-Methyl-2-oxobutanoic acid and 2-Methyl-1-hydroxypropyl-ThPP. 3-Methyl-2-oxobutanoic acid + Thiamin diphosphate <=> 2-Methyl-1-hydroxypropyl-ThPP + CO2 (R07599, EC 1.2.4.4). Catalysed by 2-oxoisovalerate dehydrogenase E1 component subunit alpha: pdhA (C2L64_20320); 2-oxoisovalerate dehydrogenase E1 component subunit beta: C2L64_20325.
* Links 2-Methyl-1-hydroxypropyl-ThPP + Enzyme N6-(lipoyl)lysine and Thiamin diphosphate + [Dihydrolipoyllysine-residue (2-methylpropanoyl)transferase] S-(2-methylpropanoyl)dihydrolipoyllysine. 2-Methyl-1-hydroxypropyl-ThPP + Enzyme N6-(lipoyl)lysine <=> [Dihydrolipoyllysine-residue (2-methylpropanoyl)transferase] S-(2-methylpropanoyl)dihydrolipoyllysine + Thiamin diphosphate (R07600, EC 1.2.4.4). Catalysed by 2-oxoisovalerate dehydrogenase E1 component subunit alpha: pdhA; 2-oxoisovalerate dehydrogenase E1 component subunit beta: C2L64_20325.
* Links Thiamin diphosphate + 4-Methyl-2-oxopentanoate and 3-Methyl-1-hydroxybutyl-ThPP. 4-Methyl-2-oxopentanoate + Thiamin diphosphate <=> 3-Methyl-1-hydroxybutyl-ThPP + CO2 (R07601, EC 1.2.4.4). Catalysed by 2-oxoisovalerate dehydrogenase E1 component subunit alpha: pdhA; 2-oxoisovalerate dehydrogenase E1 component subunit beta: C2L64_20325.
* Links 3-Methyl-1-hydroxybutyl-ThPP + Enzyme N6-(lipoyl)lysine and Thiamin diphosphate + [Dihydrolipoyllysine-residue (2-methylpropanoyl)transferase] S-(3-methylbutanoyl)dihydrolipoyllysine. 3-Methyl-1-hydroxybutyl-ThPP + Enzyme N6-(lipoyl)lysine <=> [Dihydrolipoyllysine-residue (2-methylpropanoyl)transferase] S-(3-methylbutanoyl)dihydrolipoyllysine + Thiamin diphosphate (R07602, EC 1.2.4.4). Catalysed by 2-oxoisovalerate dehydrogenase E1 component subunit alpha: pdhA; 2-oxoisovalerate dehydrogenase E1 component subunit beta: C2L64_20325.
* Links Thiamin diphosphate + (S)-3-Methyl-2-oxopentanoic acid and 2-Methyl-1-hydroxybutyl-ThPP. (S)-3-Methyl-2-oxopentanoic acid + Thiamin diphosphate <=> 2-Methyl-1-hydroxybutyl-ThPP + CO2 (R07603, EC 1.2.4.4). Catalysed by 2-oxoisovalerate dehydrogenase E1 component subunit alpha: pdhA; 2-oxoisovalerate dehydrogenase E1 component subunit beta: C2L64_20325.
* Links 2-Methyl-1-hydroxybutyl-ThPP + Enzyme N6-(lipoyl)lysine and Thiamin diphosphate + [Dihydrolipoyllysine-residue (2-methylpropanoyl)transferase] S-(2-methylbutanoyl)dihydrolipoyllysine. 2-Methyl-1-hydroxybutyl-ThPP + Enzyme N6-(lipoyl)lysine <=> [Dihydrolipoyllysine-residue (2-methylpropanoyl)transferase] S-(2-methylbutanoyl)dihydrolipoyllysine + Thiamin diphosphate (R07604, EC 1.2.4.4). Catalysed by 2-oxoisovalerate dehydrogenase E1 component subunit alpha: pdhA; 2-oxoisovalerate dehydrogenase E1 component subunit beta: C2L64_20325.
* [Dihydrolipoyllysine-residue succinyltransferase] S-glutaryldihydrolipoyllysine => Enzyme N6-(dihydrolipoyl)lysine + Glutaryl-CoA. Glutaryl-CoA + Enzyme N6-(dihydrolipoyl)lysine <=> CoA + [Dihydrolipoyllysine-residue succinyltransferase] S-glutaryldihydrolipoyllysine (R02571, EC 2.3.1.61). Catalysed by 2-oxoglutarate dehydrogenase E2 component (dihydrolipoamide succinyltransferase): C2L64_10040.
* [Dihydrolipoyllysine-residue succinyltransferase] S-succinyldihydrolipoyllysine => Succinyl-CoA + Enzyme N6-(dihydrolipoyl)lysine. Succinyl-CoA + Enzyme N6-(dihydrolipoyl)lysine <=> CoA + [Dihydrolipoyllysine-residue succinyltransferase] S-succinyldihydrolipoyllysine (R02570, EC 2.3.1.61). Catalysed by 2-oxoglutarate dehydrogenase E2 component (dihydrolipoamide succinyltransferase): C2L64_10040.

## Modules complete in this genome
* Glycine cleavage system (M00621)
* Pyruvate oxidation, pyruvate => acetyl-CoA (M00307)
* Lipoic acid biosynthesis, plants and bacteria, octanoyl-ACP => dihydrolipoyl-E2/H (M00881)
